L-phenylalanine biosynthesis in Desulfovibrio legallii

Class: Amino-acid biosynthesis. Proteins placed by automatic annotation (unreviewed entries).

Sub-pathway: phenylpyruvate from prephenate
Step 1 of 1: prephenate dehydratase (EC 4.2.1.51); chorismate mutase (EC 5.4.99.5). Genes: SAMN05192586_10220 (A0A1G7IPH5), pheA (EB812_04915, A0A6H3FCT4)
  prephenate + H(+) = 3-phenylpyruvate + CO2 + H2O [RHEA:21648]
  chorismate = prephenate [RHEA:13897]
